AMP biosynthesis via salvage pathway in Silvibacterium dinghuense

Class: Purine metabolism. Proteins placed by automatic annotation (unreviewed entries).

Sub-pathway: AMP from ADP
Step 1 of 1: adenylate kinase (EC 2.7.4.3). Genes: adk (ESZ00_16165, A0A4Q1SBU1)
  AMP + ATP = 2 ADP [RHEA:12973]

Sub-pathway: AMP from adenine
Step 1 of 1: adenine phosphoribosyltransferase (EC 2.4.2.7). Genes: apt (ESZ00_05570, A0A4Q1SIE3)
  AMP + diphosphate = 5-phospho-alpha-D-ribose 1-diphosphate + adenine [RHEA:16609]
